One subsystem of AGORA2 Prevotella denticola CRIS 18C A, a genome-scale metabolic model of Prevotella denticola CRIS 18C A, version 2.01: 4 reactions and 1 gene.
Reactions are grouped by the subsystem they have in other AGORA2 strains.

1. 1,7-dimethylxanthine:oxygen oxidoreductase
   Water + O2 + Paraxanthine → 1,7-Dimethyluric acid + Hydrogen peroxide  (cytoplasm)
   Genes: WP_004352115.1

2. 1-methylxanthine:oxygen oxidoreductase
   1-Methylxanthine + Water + O2 → 1-Methyluric acid + Hydrogen peroxide  (cytoplasm)
   Genes: WP_004352115.1

3. 3,7-dimethylxanthine:oxygen oxidoreductase
   3,7-Dimethylxanthine + Water + O2 → 3,7-Dimethyluric acid + Hydrogen peroxide  (cytoplasm)
   Genes: WP_004352115.1

4. 7-methylxanthine:oxygen oxidoreductase
   7-Methylxanthine + Water + O2 → 7-Methyluric acid + Hydrogen peroxide  (cytoplasm)
   Genes: WP_004352115.1

Subsystem: Caffeine metabolism